EMBL GEMs Haemophilus felis CCUG 31170: genome-scale metabolic model of Haemophilus felis CCUG 31170
Built automatically with CarveMe from the RefSeq genome (Machado et al. 2018, PMID 30192979).

The model has 1721 reactions, 1242 metabolites and 662 genes. Metabolites by compartment: cytosol 713, periplasm 296, extracellular space 233.
The model file names no subsystems; reactions are grouped by the subsystem or pathway that their identifiers have in BiGG, VMH, KEGG or MetaCyc, so a group may be only a fragment of its pathway.

Subsystems (reactions, genes):
- Exchange and demand reactions: 237, 0
- Transport, Outer Membrane Porin: 194, 7
- Transport, Inner Membrane: 154, 88
- Glycerophospholipid metabolism: 145, 15
- Cofactor and Prosthetic Group Biosynthesis: 127, 103
- Nucleotide Salvage Pathway: 121, 49
- Cell Envelope Biosynthesis: 109, 29
- Alternate Carbon Metabolism: 77, 55
- Transport: 58, 74
- Transport, extracellular: 42, 28
- Lipopolysaccharide Biosynthesis / Recycling: 39, 33
- Inorganic Ion Transport and Metabolism: 33, 20
- Murein Recycling: 27, 23
- Oxidative Phosphorylation: 24, 23
- Purine and Pyrimidine Biosynthesis: 23, 19
- Transport, Outer Membrane: 21, 5
- Tyrosine, Tryptophan, and Phenylalanine Metabolism: 21, 19
- Glycolysis / Gluconeogenesis: 19, 25
- Membrane Lipid Metabolism: 17, 21
- Arginine and proline metabolism: 15, 17
- Valine, leucine, and isoleucine metabolism: 15, 13
- Methionine Metabolism: 15, 11
- Threonine and Lysine Metabolism: 14, 15
- Pentose phosphate pathway: 13, 13
- Cysteine Metabolism: 12, 19
- Citric Acid Cycle: 11, 14
- Murein Biosynthesis: 11, 6
- Histidine metabolism: 10, 7
- Glycine and Serine Metabolism: 10, 11
- Reactions with no subsystem: 9, 6
- Folate Metabolism: 9, 5
- Alanine and Aspartate Metabolism: 6, 6
- Pyruvate metabolism: 5, 9
- Amino Acid Metabolism: 5, 6
- Aromatic Compound degradation: 4, 1
- Fatty Acid Metabolism: 4, 0
- Methylglyoxal Metabolism: 4, 5
- Amino acids and related molecules: 4, 2
- Anaplerotic Reactions: 4, 5
- Fructose and mannose metabolism: 3, 3
- Glutamate metabolism: 3, 2
- NAD Metabolism: 3, 1
- Nitrogen metabolism: 3, 5
- ATP-driven transport: 2, 4
- Nucleotides: 2, 1
- Glyoxylate and dicarboxylate metabolism: 2, 1
- Sulfur metabolism: 2, 0
- Biomass and maintenance functions: 2, 4
- Glycine, serine, alanine, and threonine metabolism: 2, 1
- Cellulose Metabolism: 1, 0
- Alternate Carbon and Nitrogen source, Amines and Polyamines Metabolism: 1, 1
- Glycerolipid metabolism: 1, 1
- UTP/CTP de novo Synthesis: 1, 0
- Fatty acid activation: 1, 1
- Iron uptake and metabolism: 1, 0
- Energy Metabolism: 1, 0
- Glyoxylate Metabolism: 1, 1
- Calvin cycle/Pentose phosphate pathway: 1, 1
- Butanoate metabolism: 1, 1
- Respiratory chain: 1, 0
- Carbohydrates and related molecules: 1, 0
- Nucleotide Metabolism: 1, 1
- Polyprenyl Metabolism: 1, 1
- Inositol phosphate metabolism: 1, 0
- 1 2 Propanediol Catabolism: 1, 0
- Folate biosynthesis: 1, 1
- Aromatic Acid Breakdown: 1, 4
- Putative Transporters: 1, 1
- Raffinose Metabolism: 1, 1
- Alternate Carbon source: 1, 0
- Secondary transporters: 1, 0
- Alanine, aspartate and glutamate metabolism: 1, 0
- Oxidoreduction of electron transfer metabolites: 1, 0
- SUCC transport: 1, 1
- FUM transport: 1, 2
- Phosphate and sulfur: 1, 1
- Cofactor and Prosthetic Group Metabolism: 1, 3
- Thiamine metabolism: 1, 1

Biomass reaction Biomass reaction: 0.000215957 10-Formyltetrahydrofolate + 0.497466 L-Alanine + 0.000215957 S-Adenosyl-L-methionine + 0.286451 L-Arginine + 0.233442 L-Asparagine + 0.233442 L-Aspartate + 52.4155 ATP + 0.00504062 Calcium + 0.00504062 Chloride + 0.000557809 Coenzyme A + 9.68419e-05 Co2+ + 0.129292 CTP + 0.000686609 Cu2+ + 0.0886878 L-Cysteine + 0.0253397 DATP + 0.0261638 DCTP + 0.0261638 DGTP + 0.0253397 DTTP + 0.000215957 Flavin adenine dinucleotide oxidized + 0.00650293 Fe2+ + 0.00756142 Fe3+ + 0.254849 L-Glutamine + 0.254849 L-Glutamate + 0.59329 Glycine + 0.208303 GTP + 47.0666 H2O + 0.0917461 L-Histidine + 0.281354 L-Isoleucine + 0.189029 Potassium + 0.436303 L-Leucine + 0.332324 L-Lysine + 0.148832 L-Methionine + 0.00840103 Magnesium + 0.000215957 5,10-Methylenetetrahydrofolate + 0.000669178 Mn2+ + 9.68419e-05 Menaquinol 8 + 0.00177318 Nicotinamide adenine dinucleotide + 0.000432883 Nicotinamide adenine dinucleotide phosphate + 0.179414 L-Phenylalanine + 0.214074 L-Proline + 0.000215957 Pyridoxal 5'-phosphate + 0.000215957 Riboflavin + 0.208977 L-Serine + 0.004201 Sulfate + 0.000215957 5,6,7,8-Tetrahydrofolate + 0.000215957 Thiamine diphosphate + 0.245675 L-Threonine + 0.0550478 L-Tryptophan + 0.133541 L-Tyrosine + 0.0968419 Undecaprenyl-diphospho-N-acetylmuramoyl-(N-acetylglucosamine)-L-ala-D-glu-meso-2,6-diaminopimeloyl-D-ala-D-ala + 0.139553 UTP + 0.409798 L-Valine + 0.000330231 Zinc => 52.2462 ADP + 52.2462 H+ + 52.242 Phosphate + 0.749462 Diphosphate